A KEGG organism pathway
Organism: Alkalicoccus halolimnae (Prokaryotes > Bacteria > Bacilli > Alkalicoccus)
Genes are placed on KEGG's reference pathway by orthology. The organism may not use every step.

[Reactions]
- 3-[(3aS,4S,5R,7aS)-5-Hydroxy-7a-methyl-1-oxooctahydro-1H-inden-4-yl]-3-oxopropanoyl-CoA => Acetyl-CoA + (3aS,4S,5R,7aS)-5-Hydroxy-7a-methyl-1-oxooctahydro-1H-indene-4-carboxyl-CoA. 3-[(3aS,4S,5R,7aS)-5-Hydroxy-7a-methyl-1-oxooctahydro-1H-inden-4-yl]-3-oxopropanoyl-CoA + CoA <=> (3aS,4S,5R,7aS)-5-Hydroxy-7a-methyl-1-oxooctahydro-1H-indene-4-carboxyl-CoA + Acetyl-CoA (R13479, EC 2.3.1.16). Catalysed by acetyl-CoA acyltransferase: FTX54_013800.
- 9-Carboxy-6-methyl-3,7-dioxononanoyl-CoA => Acetyl-CoA + 7-Carboxy-4-methyl-5-oxoheptanoyl-CoA. 9-Carboxy-6-methyl-3,7-dioxononanoyl-CoA + CoA <=> 7-Carboxy-4-methyl-5-oxoheptanoyl-CoA + Acetyl-CoA (R13483, EC 2.3.1.16). Catalysed by acetyl-CoA acyltransferase: FTX54_013800.
- 3,24-Dioxocholest-4-en-26-oyl-CoA => Propanoyl-CoA + 3-Oxochol-4-en-24-oyl-CoA. 3,24-Dioxocholest-4-en-26-oyl-CoA + CoA <=> 3-Oxochol-4-en-24-oyl-CoA + Propanoyl-CoA (R13467, EC 2.3.1.16). Catalysed by acetyl-CoA acyltransferase: FTX54_013800.
- 3,22-Dioxochol-4-en-24-oyl-CoA => Acetyl-CoA + 3-Oxopregnene-20-carboxyl-CoA. 3,22-Dioxochol-4-en-24-oyl-CoA + CoA <=> 3-Oxopregnene-20-carboxyl-CoA + Acetyl-CoA (R13471, EC 2.3.1.16). Catalysed by acetyl-CoA acyltransferase: FTX54_013800.

The pathway described above: Steroid degradation - Alkalicoccus halolimnae
KEGG pathway ahal00984
Class: Metabolism > Xenobiotics biodegradation and metabolism
